Biotin biosynthesis in Thermoplasma acidophilum DSM 1728

Genome GCF_000195915.1 (Thermoplasmatota); 2 of 8 orthologous groups present.

- UbiE, Ubiquinone/menaquinone biosynthesis C-methylase UbiE/MenG (COG2226): TA_RS00080 (WP_241761841.1, 191 aa), TA_RS00970 (WP_010900619.1, 194 aa), TA_RS03245 (WP_241761891.1, 175 aa), TA_RS04130 (WP_162053253.1, 227 aa), TA_RS06960 (WP_010901755.1, 251 aa)
- BioF, 7-keto-8-aminopelargonate synthetase (COG0156; EC 2.3.1.47): TA_RS06150 (WP_010901596.1, 393 aa)
Not found in this genome: CypX (COG2124), BioW (COG1424), BioA (COG0161), BioD (COG0132), BioB (COG0502), BirA2 (COG0340)
